# Cellular respiration > tricarboxylic acid cycle > isocitrate dehydrogenase heterodimer

Organism: Punica granatum
Source: MapMan bin assignment (PLAZA 5.0)

Cellular respiration > tricarboxylic acid cycle > isocitrate dehydrogenase heterodimer > catalytic component (1):
- PGR142G0609

Cellular respiration > tricarboxylic acid cycle > isocitrate dehydrogenase heterodimer > regulatory component (2):
PGR142G2266, PGR119G0828

Identifier: 2.3.3
Parent bin: Cellular respiration > tricarboxylic acid cycle
Child terms with annotated genes: Cellular respiration > tricarboxylic acid cycle > isocitrate dehydrogenase heterodimer > catalytic component (1); Cellular respiration > tricarboxylic acid cycle > isocitrate dehydrogenase heterodimer > regulatory component (2)
